# Other glycan degradation - Dickeya chrysanthemi
KEGG pathway dze00511
Organism: Dickeya chrysanthemi (Prokaryotes > Bacteria > Enterobacteria > Dickeya)
The steps and any description are KEGG's general ones. This genome's genes are matched to them by orthology.
Only part of this genome's gene assignments is listed here.
Class: Metabolism > Glycan biosynthesis and metabolism

## Genes
* Dd1591_2733: glycoside hydrolase family 2 TIM barrel [K01190; EC 3.2.1.23]
